7-cyano-7-deazaguanine biosynthesis in Salinigranum rubrum

Class: Purine metabolism. Proteins placed by automatic annotation (unreviewed entries).

Member: 7-carboxy-7-deazaguanine synthase (EC 4.3.99.3). Genes: queE (C2R22_10525, A0A2I8VJD4)
  6-carboxy-5,6,7,8-tetrahydropterin + H(+) = 7-carboxy-7-carbaguanine + NH4(+) [RHEA:27974]
Member: 7-cyano-7-deazaguanine synthase (EC 6.3.4.20). Genes: queC (C2R22_10520, A0A2I8VLS0)
  7-carboxy-7-carbaguanine + NH4(+) + 2 ATP = 7-cyano-7-carbaguanine + 2 AMP + 2 diphosphate + 2 H(+) [RHEA:27982]
